A KEGG organism pathway
Organism: Massilia forsythiae (Prokaryotes > Bacteria > Betaproteobacteria > Massilia)
Derived from the reference map by orthology, which does not show that the pathway is active here.
Only part of this genome's gene assignments is listed here.

Reaction sequence 1:
1) Phosphatidate => CDP-diacylglycerol. CTP + Phosphatidate <=> Diphosphate + CDP-diacylglycerol (R01799, EC 2.7.7.41). Catalysed by phosphatidate cytidylyltransferase: HH212_18425.
2) CDP-diacylglycerol => Phosphatidylserine. CDP-diacylglycerol + L-Serine <=> CMP + Phosphatidylserine (R01800, EC 2.7.8.8). Catalysed by CDP-diacylglycerol---serine O-phosphatidyltransferase: pssA (HH212_09555), pssA (HH212_15835).
3) Phosphatidylserine => Phosphatidylethanolamine. Phosphatidylserine <=> Phosphatidylethanolamine + CO2 (R02055, EC 4.1.1.65). Catalysed by phosphatidylserine decarboxylase: psd (HH212_23930).

Further reactions:
1,2-Diacyl-sn-glycerol => Phosphatidate. ATP + 1,2-Diacyl-sn-glycerol <=> ADP + Phosphatidate (R02240, EC 2.7.1.107). Catalysed by diacylglycerol kinase (ATP): HH212_13145.
Phosphatidylcholine => Choline phosphate + 1,2-Diacyl-sn-glycerol. Phosphatidylcholine + H2O <=> 1,2-Diacyl-sn-glycerol + Choline phosphate (R01312, EC 3.1.4.3). Catalysed by phospholipase C: HH212_17785.
sn-Glycero-3-phosphocholine => sn-Glycerol 3-phosphate + Choline. sn-Glycero-3-phosphocholine + H2O <=> Choline + sn-Glycerol 3-phosphate (R01030, EC 3.1.4.46). Catalysed by glycerophosphoryl diester phosphodiesterase: ugpQ (HH212_01675), HH212_09435.
sn-Glycerol 3-phosphate <=> Glycerone phosphate. sn-Glycerol 3-phosphate + NAD+ <=> Glycerone phosphate + NADH + H+ (R00842, EC 1.1.1.94). Catalysed by glycerol-3-phosphate dehydrogenase (NAD(P)+): HH212_07055.
1-Acyl-sn-glycerol 3-phosphate => Phosphatidate. Phosphatidate + CoA <=> 1-Acyl-sn-glycerol 3-phosphate + Acyl-CoA (R02241, EC 2.3.1.51). Catalysed by 1-acyl-sn-glycerol-3-phosphate acyltransferase: HH212_11755, HH212_11800.
sn-Glycerol 3-phosphate <=> Glycerone phosphate. sn-Glycerol 3-phosphate + NADP+ <=> Glycerone phosphate + NADPH + H+ (R00844, EC 1.1.1.94). Catalysed by glycerol-3-phosphate dehydrogenase (NAD(P)+): HH212_07055.
sn-Glycerol 3-phosphate <=> Glycerone phosphate. sn-Glycerol 3-phosphate + FAD <=> Glycerone phosphate + FADH2 (R00848, EC 1.1.5.3). Catalysed by glycerol-3-phosphate dehydrogenase: glpD (HH212_17880).
sn-Glycerol 3-phosphate => 1-Acyl-sn-glycerol 3-phosphate. Acyl phosphate + sn-Glycerol 3-phosphate <=> 1-Acyl-sn-glycerol 3-phosphate + Orthophosphate (R12241, EC 2.3.1.275). Catalysed by acyl phosphate:glycerol-3-phosphate acyltransferase: plsY (HH212_12015).
Phosphatidylethanolamine => Ethanolamine phosphate + 1,2-Diacyl-sn-glycerol. Phosphatidylethanolamine + H2O <=> 1,2-Diacyl-sn-glycerol + Ethanolamine phosphate (R02052, EC 3.1.4.3). Catalysed by phospholipase C: HH212_17785.
Ethanolamine <=> Acetaldehyde. Ethanolamine <=> Acetaldehyde + Ammonia (R00749, EC 4.3.1.7). Catalysed by ethanolamine ammonia-lyase large subunit: HH212_03405; ethanolamine ammonia-lyase small subunit: eutC (HH212_03400).
sn-Glycero-3-phosphoethanolamine => Ethanolamine + sn-Glycerol 3-phosphate. sn-Glycero-3-phosphoethanolamine + H2O <=> Ethanolamine + sn-Glycerol 3-phosphate (R01470, EC 3.1.4.46). Catalysed by glycerophosphoryl diester phosphodiesterase: ugpQ, HH212_09435.
CDP-diacylglycerol => Phosphatidylglycerophosphate. CDP-diacylglycerol + sn-Glycerol 3-phosphate <=> CMP + Phosphatidylglycerophosphate (R01801, EC 2.7.8.5). Catalysed by CDP-diacylglycerol---glycerol-3-phosphate 3-phosphatidyltransferase: pgsA (HH212_16940).
Phosphatidylglycerol => 1,2-Diacyl-sn-glycerol + 1,2-Diacyl-sn-glycerol. Phosphatidylglycerol + H2O <=> 1,2-Diacyl-sn-glycerol + sn-Glycerol 3-phosphate (R02027, EC 3.1.4.3). Catalysed by phospholipase C: HH212_17785.
CDP-diacylglycerol + Phosphatidylglycerol => Cardiolipin. Phosphatidylglycerol + CDP-diacylglycerol <=> Cardiolipin + CMP (R02030, EC 2.7.8.41). Catalysed by cardiolipin synthase (CMP-forming): pgsA.
Phosphatidylglycerol => Cardiolipin. 2 Phosphatidylglycerol <=> Cardiolipin + Glycerol (R07390, EC 2.7.8.-). Catalysed by cardiolipin synthase A/B: clsB (HH212_05730), cls (HH212_10055), cls (HH212_26020).

This pathway is Glycerophospholipid metabolism - Massilia forsythiae.
KEGG pathway mfy00564
Class: Metabolism > Lipid metabolism

Modules complete in this genome:
Phosphatidylethanolamine (PE) biosynthesis, PA => PS => PE (M00093)
